Poly-(R)-3-hydroxybutanoate biosynthesis in Halorientalis persicus

Class: Biopolymer metabolism. Proteins placed by automatic annotation (unreviewed entries).

Other members. Genes: SAMN05216388_100352 (A0A1H8GD85), SAMN05216388_100353 (A0A1H8GDC4)
